Nucleotide interconversion in Bifidobacterium longum ERR2221351
Subsystem of AGORA2 Bifidobacterium longum ERR2221351, a genome-scale metabolic model of Bifidobacterium longum ERR2221351, version 2.01. It holds 43 reactions and 23 genes.

- 2,3-cyclic UMP(1-) + Water → 3-UMP(2-) + proton in the cytosol. 2,3-Cyclic UMP 3-nucleotidohydrolase (EC 3.1.4.16), encoded by ERR2221351.contigs.RAST.CDS.615. MetaNetX MNXR34.
- 2,3-Cyclic CMP + Water → 3-cmp + proton in the cytosol. 2,3-Cyclic CMP 3-nucleotidohydrolase (EC 3.1.4.16), encoded by ERR2221351.contigs.RAST.CDS.615. MetaNetX MNXR35.
- 2,3-Cyclic AMP + Water → 3-AMP(2-) + proton in the cytosol. 2,3-Cyclic AMP 3-nucleotidohydrolase (EC 3.1.4.16), encoded by ERR2221351.contigs.RAST.CDS.615. MetaNetX MNXR36.
- 2,3-Cyclic GMP + Water → 3-GMP + proton in the cytosol. 2,3-Cyclic GMP 3-nucleotidohydrolase (EC 3.1.4.16), encoded by ERR2221351.contigs.RAST.CDS.615. MetaNetX MNXR37.
- AMP + ATP ⇌ 2 ADP in the cytosol. Adenylate Kinase (EC 2.7.4.3), encoded by ERR2221351.contigs.RAST.CDS.1976. Rhea 12976; KEGG R00127; MetaNetX MNXR95450.
- AMP + triphosphate(5-) ⇌ ADP + Diphosphate in the cytosol. adenylate kinase (Inorganic triphosphate) (EC 2.7.4.3), encoded by ERR2221351.contigs.RAST.CDS.1976. MetaNetX MNXR480.
- ATP → 3,5-cyclic AMP(1-) + Diphosphate in the cytosol. Adenylate Cyclase (EC 4.6.1.1), encoded by (ERR2221351.contigs.RAST.CDS.103 or ERR2221351.contigs.RAST.CDS.919) or (ERR2221351.contigs.RAST.CDS.103 or ERR2221351.contigs.RAST.CDS.919). Rhea 15392; KEGG R00089; MetaNetX MNXR95444.
- ADPribose + Water → AMP + 2 proton + alpha-D-Ribose 5-phosphate in the cytosol. ADPribose Diphosphatase (EC 3.6.1.13), encoded by ERR2221351.contigs.RAST.CDS.1506 or ERR2221351.contigs.RAST.CDS.1502 or ERR2221351.contigs.RAST.CDS.1789 or ERR2221351.contigs.RAST.CDS.1165. MetaNetX MNXR95480.
- L-aspartate + GTP + IMP → N6-(1,2-Dicarboxyethyl)-AMP + GDP + 2 proton + hydrogenphosphate in the cytosol. Adenylosuccinate Synthase (EC 6.3.4.4), encoded by ERR2221351.contigs.RAST.CDS.322. Rhea 15756; KEGG R01135; MetaNetX MNXR95495.
- Water + adenosine 3,5-bismonophosphate(4-) → AMP + hydrogenphosphate in the cytosol. 3, 5-Bisphosphate Nucleotidase (EC 3.1.3.7, 3.1.3.97), no gene assigned. Rhea 10043; KEGG R00188; MetaNetX MNXR96321.
- Cytidine + ITP(3-) → CMP + proton + IDP(3-) in the cytosol. ITPcytidine 5-phosphotransferase (EC 2.7.4.14), encoded by ERR2221351.contigs.RAST.CDS.432. MetaNetX MNXR73711.
- ATP + CMP ⇌ ADP + CDP in the cytosol. Cytidylate Kinase (CMP) (EC 2.7.4.14, 2.7.4.25), encoded by ERR2221351.contigs.RAST.CDS.432. Rhea 11603; KEGG R00512; MetaNetX MNXR97047.
- ATP + CDP ⇌ ADP + CTP in the cytosol. Nucleoside-Diphosphate Kinase (ATP:CDP) (EC 2.7.4.6), no gene assigned. Rhea 25240; KEGG R00570; MetaNetX MNXR101936.
- CTP + Reduced thioredoxin → dCTP + Water + Oxidized thioredoxin in the cytosol. ribonucleoside-triphosphate reductase (CTP) (EC 1.17.4.2), encoded by ERR2221351.contigs.RAST.CDS.1817. KEGG R02022; MetaNetX MNXR104076.
- CDP + Reduced thioredoxin → dCDP + Water + Oxidized thioredoxin in the cytosol. Ribonucleoside-Diphosphate Reductase (CDP) (EC 1.17.4.1), encoded by ERR2221351.contigs.RAST.CDS.283 and ERR2221351.contigs.RAST.CDS.281 and ERR2221351.contigs.RAST.CDS.280. KEGG R02024; MetaNetX MNXR104064.
- ATP + dCMP ⇌ ADP + dCDP in the cytosol. Cytidylate Kinase (dCMP) (EC 2.7.4.13, 2.7.4.14, 2.7.4.25), encoded by ERR2221351.contigs.RAST.CDS.432. Rhea 25097; KEGG R01665; MetaNetX MNXR97053.
- ATP + dGMP ⇌ ADP + dGDP in the cytosol. Deoxyguanylate Kinase (dGMP:ATP) (EC 2.7.4.12, 2.7.4.13, 2.7.4.8), encoded by ERR2221351.contigs.RAST.CDS.665. Rhea 12700; KEGG R02090; MetaNetX MNXR97320.
- Water + IMP + Nicotinamide adenine dinucleotide → proton + Nicotinamide adenine dinucleotide - reduced + Xanthosine 5-phosphate in the cytosol. IMP Dehydrogenase (EC 1.1.1.205), encoded by ERR2221351.contigs.RAST.CDS.1849. Rhea 11711; KEGG R01130; MetaNetX MNXR100830.
- ATP + L-glutamine + Water + Xanthosine 5-phosphate → AMP + L-glutamate + GMP + 2 proton + Diphosphate in the cytosol. GMP Synthase (EC 6.3.5.2), encoded by ERR2221351.contigs.RAST.CDS.1487. Rhea 11683; KEGG R01231; MetaNetX MNXR100384.
- ATP + GMP ⇌ ADP + GDP in the cytosol. Guanylate Kinase (GMP:ATP) (EC 2.7.4.8), encoded by ERR2221351.contigs.RAST.CDS.665. Rhea 20783; KEGG R00332; MetaNetX MNXR100144.
- dATP + GMP ⇌ dADP + GDP in the cytosol. guanylate kinase (GMPdATP) (EC 2.7.4.8), encoded by ERR2221351.contigs.RAST.CDS.665. MetaNetX MNXR69139.
- ATP + dAMP(2-) ⇌ ADP + dADP in the cytosol. ATP:AMP Phosphotransferase Ec:2.7.4.11, encoded by ERR2221351.contigs.RAST.CDS.1976. MetaNetX MNXR68634.
- GMP + Water → Guanosine + hydrogenphosphate in the cytosol. 5-Nucleotidase (GMP) (EC 3.1.3.5), encoded by ERR2221351.contigs.RAST.CDS.604 or ERR2221351.contigs.RAST.CDS.615. Rhea 27717; KEGG R01227; MetaNetX MNXR100381.
- Guanosine + Water → Guanine + D-ribose in the cytosol. Guanosine ribohydrolase (EC 3.2.2.1), encoded by ERR2221351.contigs.RAST.CDS.921 or ERR2221351.contigs.RAST.CDS.699. MetaNetX MNXR69180.
- Water + Xanthosine 5-phosphate → hydrogenphosphate + xanthosine in the cytosol. 5-Nucleotidase (XMP) (EC 3.1.3.5), encoded by ERR2221351.contigs.RAST.CDS.604 or ERR2221351.contigs.RAST.CDS.615. Rhea 28533; KEGG R02719; MetaNetX MNXR102029.
- Water + xanthosine → D-ribose + Xanthine in the cytosol. Xanthosine hydrolase (EC 3.2.2.8), encoded by ERR2221351.contigs.RAST.CDS.921 or ERR2221351.contigs.RAST.CDS.699. MetaNetX MNXR70077.
- Water + Inosine → Hypoxanthine + D-ribose in the cytosol. Inosine hydrolase (EC 3.2.2.8), encoded by ERR2221351.contigs.RAST.CDS.699 or ERR2221351.contigs.RAST.CDS.921. MetaNetX MNXR69281.
- ATP + GDP ⇌ ADP + GTP in the cytosol. Nucleoside-Diphosphate Kinase (ATP:GDP) (EC 2.7.4.6), no gene assigned. Rhea 27689; KEGG R00330; MetaNetX MNXR96119.
- ATP + UDP ⇌ ADP + UTP in the cytosol. Nucleoside-Diphosphate Kinase (ATP:UDP) (EC 2.7.4.6), no gene assigned. Rhea 25101; KEGG R00156; MetaNetX MNXR101935.
- ATP + Ammonium + UTP → ADP + CTP + 2 proton + hydrogenphosphate in the cytosol. CTP Synthase (NH3) (EC 6.3.4.2), encoded by ERR2221351.contigs.RAST.CDS.1388. Rhea 16600; KEGG R00571; MetaNetX MNXR96944.
- Reduced thioredoxin + UTP → dUTP + Water + Oxidized thioredoxin in the cytosol. ribonucleoside-triphosphate reductase (UTP) (EC 1.17.4.2), encoded by ERR2221351.contigs.RAST.CDS.1817. KEGG R02023; MetaNetX MNXR104079.
- dAMP(2-) + Water → 2-deoxyadenosine + hydrogenphosphate in the cytosol. 5-Nucleotidase (dAMP) (EC 3.1.3.5, 3.1.3.89), encoded by ERR2221351.contigs.RAST.CDS.604 or ERR2221351.contigs.RAST.CDS.615. Rhea 29374; KEGG R02088; MetaNetX MNXR102036.
- AMP + Water → Adenosine + hydrogenphosphate in the cytosol. 5-Nucleotidase (AMP) (EC 3.1.3.5), encoded by ERR2221351.contigs.RAST.CDS.604 or ERR2221351.contigs.RAST.CDS.615. Rhea 29378; KEGG R00183; MetaNetX MNXR102037.
- dGMP + Water → Deoxyguanosine + hydrogenphosphate in the cytosol. 5-Nucleotidase (dGMP) (EC 3.1.3.5, 3.1.3.89), encoded by ERR2221351.contigs.RAST.CDS.615 or ERR2221351.contigs.RAST.CDS.604. Rhea 29382; KEGG R01968; MetaNetX MNXR102038.
- ADP + Reduced thioredoxin → dADP + Water + Oxidized thioredoxin in the cytosol. Ribonucleoside-Diphosphate Reductase (ADP) (EC 1.17.4.1), encoded by ERR2221351.contigs.RAST.CDS.283 and ERR2221351.contigs.RAST.CDS.281 and ERR2221351.contigs.RAST.CDS.280. KEGG R02017; MetaNetX MNXR104060.
- GDP + Reduced thioredoxin → dGDP + Water + Oxidized thioredoxin in the cytosol. Ribonucleoside-Diphosphate Reductase (GDP) (EC 1.17.4.1), encoded by ERR2221351.contigs.RAST.CDS.280 and ERR2221351.contigs.RAST.CDS.281 and ERR2221351.contigs.RAST.CDS.283. KEGG R02019; MetaNetX MNXR104062.
- Reduced thioredoxin + UDP → dUDP + Water + Oxidized thioredoxin in the cytosol. Ribonucleoside-Diphosphate Reductase (UDP) (EC 1.17.4.1), encoded by ERR2221351.contigs.RAST.CDS.280 and ERR2221351.contigs.RAST.CDS.281 and ERR2221351.contigs.RAST.CDS.283. KEGG R02018; MetaNetX MNXR104066.
- ATP + Reduced thioredoxin → dATP + Water + Oxidized thioredoxin in the cytosol. ribonucleoside-triphosphate reductase (ATP) (EC 1.17.4.2), encoded by ERR2221351.contigs.RAST.CDS.1817. KEGG R02014; MetaNetX MNXR104070.
- GTP + Reduced thioredoxin → dGTP + Water + Oxidized thioredoxin in the cytosol. ribonucleoside-triphosphate reductase (GTP) (EC 1.17.4.2), encoded by ERR2221351.contigs.RAST.CDS.1817. KEGG R02020; MetaNetX MNXR104073.
- dUMP + 5,10-Methylenetetrahydrofolate → 7,8-Dihydrofolate + dTMP in the cytosol. Thymidylate Synthase (EC 2.1.1.45), encoded by ERR2221351.contigs.RAST.CDS.1912. KEGG R02101; MetaNetX MNXR104889.
- ATP + dTMP → ADP + dTDP in the cytosol. DTMP Kinase (EC 2.7.4.12, 2.7.4.13, 2.7.4.9), encoded by ERR2221351.contigs.RAST.CDS.382. Rhea 13520; KEGG R02094; MetaNetX MNXR97804.
- ATP + dTDP ⇌ ADP + dTTP in the cytosol. Nucleoside-Diphosphate Kinase (ATP:dTDP) (EC 2.7.4.6), no gene assigned. Rhea 27685; KEGG R02093; MetaNetX MNXR101937.
- ATP + UMP → ADP + UDP in the cytosol. uridylate kinase (UMP) (EC 2.7.4.22), no gene assigned.

Genes: ERR2221351.contigs.RAST.CDS.615, ERR2221351.contigs.RAST.CDS.1976, ERR2221351.contigs.RAST.CDS.103, ERR2221351.contigs.RAST.CDS.919, ERR2221351.contigs.RAST.CDS.1506, ERR2221351.contigs.RAST.CDS.1502, ERR2221351.contigs.RAST.CDS.1789, ERR2221351.contigs.RAST.CDS.1165, ERR2221351.contigs.RAST.CDS.322, ERR2221351.contigs.RAST.CDS.1388, ERR2221351.contigs.RAST.CDS.432, ERR2221351.contigs.RAST.CDS.665, ERR2221351.contigs.RAST.CDS.382, ERR2221351.contigs.RAST.CDS.1487, ERR2221351.contigs.RAST.CDS.921, ERR2221351.contigs.RAST.CDS.699, ERR2221351.contigs.RAST.CDS.1849, ERR2221351.contigs.RAST.CDS.604, ERR2221351.contigs.RAST.CDS.283, ERR2221351.contigs.RAST.CDS.281, ERR2221351.contigs.RAST.CDS.280, ERR2221351.contigs.RAST.CDS.1817, ERR2221351.contigs.RAST.CDS.1912